RNA biosynthesis > DNA-dependent RNA polymerase (Pol) complexes > Pol I catalytic components > subunit 2
Physcomitrium patens, MapMan bin assignment (PLAZA 5.0)

Identifier: 15.1.1.2
Parent bin: RNA biosynthesis > DNA-dependent RNA polymerase (Pol) complexes > Pol I catalytic components

Genes assigned to this bin (1):
- LOC112282767 (DNA-directed RNA polymerase I subunit 2)
